Pathway: ABC transporters - Xenorhabdus sp. TH1
KEGG pathway xet02010
Organism: Xenorhabdus sp. TH1 (Prokaryotes > Bacteria > Enterobacteria > Xenorhabdus)
Projected from a reference pathway through KEGG orthologs, so not all of it need apply to this organism.
Only part of this genome's gene assignments is listed here.
Class: Environmental Information Processing > Membrane transport

[Interactions and regulation (reference wiring, genes placed by orthology)]
  Sulfate/Thiosulfate is linked to cysT (relation type not given).
  Orthophosphate is linked to the complex of pstC + pstS (relation type not given).
  L-Arginine is linked to artM (relation type not given).
  L-Glutamate/L-Aspartate is linked to the complex of WDV74_11510 [gltJ] + gltK + WDV74_11505 [gltI] (relation type not given).
  Spermidine/Putrescine is linked to the complex of potA + potB + potC + potD (relation type not given).
  Thiamine is linked to thiQ (relation type not given).
  Molybdate is linked to the complex of modF + modA (relation type not given).
  Lipoprotein is linked to lolC/lolE (relation type not given).
  Lipopolysaccharide is linked to the complex of lptB + lptG (relation type not given).
  Maltose/Maltodextrin is linked to the complex of malG + malF + malE (relation type not given).
  Betaine/Choline/L-Proline is linked to the complex of proW + proX (relation type not given).
  D-Methionine is linked to metN (relation type not given).
  Oligopeptide is linked to the complex of oppF + WDV74_09135 [oppD] + oppC (relation type not given).
  Dipeptide/Heme/5-Aminolevulinate is linked to the complex of dppB + dppA (relation type not given).
  Phospholipid is linked to the complex of mlaF + mlaE + mlaC + mlaD + mlaB (relation type not given).
  Vitamin B12 is linked to the complex of btuD + btuC + btuF (relation type not given).
  Zinc cation is linked to the complex of znuC + znuB + znuA (relation type not given).
  AI-2/D-Ribose/D-Xylose is linked to the complex of rbsC + rbsB (relation type not given).
  AI-2 is linked to lsrD (relation type not given).

[Genes]
  proW (WDV74_11615): glycine betaine/proline transport system permease protein [K02001]
  proX (WDV74_11620): glycine betaine/proline transport system substrate-binding protein [K02002]
  modA (WDV74_11110): molybdate transport system substrate-binding protein [K02020]
  pstC (WDV74_00680): phosphate transport system permease protein [K02037]
  pstS (WDV74_00675): phosphate transport system substrate-binding protein [K02040]
  cysT (WDV74_04915): sulfate/thiosulfate transport system permease protein [K02046]
  thiQ (WDV74_02380): thiamine transport system ATP-binding protein [K02062; EC 7.6.2.15]
  mlaF (WDV74_01875): phospholipid/cholesterol/gamma-HCH transport system ATP-binding protein [K02065]
  mlaE (WDV74_01880): phospholipid/cholesterol/gamma-HCH transport system permease protein [K02066]
  mlaD (WDV74_01885): phospholipid/cholesterol/gamma-HCH transport system substrate-binding protein [K02067]
  metN (WDV74_02855): D-methionine transport system ATP-binding protein [K02071]
  macB (WDV74_10680): macrolide transport system ATP-binding/permease protein [K05685; EC 7.6.2.-]
  modF (WDV74_11120): molybdate transport system ATP-binding protein [K05776]
  btuC (WDV74_09665): vitamin B12 transport system permease protein [K06073]
  btuD (WDV74_09660): vitamin B12 transport system ATP-binding protein [K06074; EC 7.6.2.8]
  btuF (WDV74_03530): vitamin B12 transport system substrate-binding protein [K06858]
  lptB (WDV74_01845): lipopolysaccharide export system ATP-binding protein [K06861; EC 7.5.2.5]
  mlaB (WDV74_01895): phospholipid transport system transporter-binding protein [K07122]
  mlaC (WDV74_01890): phospholipid transport system substrate-binding protein [K07323]
  lolC (WDV74_06120): lipoprotein-releasing system permease protein [K09808]
  lolE (WDV74_06130): lipoprotein-releasing system permease protein [K09808]
  ftsX (WDV74_01580): cell division transport system permease protein [K09811]
  ftsE (WDV74_01575): cell division transport system ATP-binding protein [K09812]
  znuA (WDV74_08405): zinc transport system substrate-binding protein [K09815]
  znuB (WDV74_08395): zinc transport system permease protein [K09816]
  znuC (WDV74_08400): zinc transport system ATP-binding protein [K09817; EC 7.2.2.20]
  artM (WDV74_10710): arginine transport system permease protein [K09998]
  WDV74_11505: amino acid ABC transporter substrate-binding protein [K10001]
  gltK (WDV74_11515): glutamate/aspartate transport system permease protein [K10002]
  WDV74_11510: amino acid ABC transporter permease [K10003]
  malE (WDV74_01300): maltose/maltodextrin transport system substrate-binding protein [K10108]
  malF (WDV74_01305): maltose/maltodextrin transport system permease protein [K10109]
  malG (WDV74_01310): maltose/maltodextrin transport system permease protein [K10110]
  rbsB (WDV74_00140): ribose transport system substrate-binding protein [K10439]
  rbsC (WDV74_00135): ribose transport system permease protein [K10440]
  lsrD (WDV74_01045): AI-2 transport system permease protein [K10557]
  oppF (WDV74_09130): oligopeptide transport system ATP-binding protein [K10823]
  potD (WDV74_14480): spermidine/putrescine transport system substrate-binding protein [K11069]
  potC (WDV74_14485): spermidine/putrescine transport system permease protein [K11070]
  potB (WDV74_14490): spermidine/putrescine transport system permease protein [K11071]
  potA (WDV74_14495): spermidine/putrescine transport system ATP-binding protein [K11072; EC 7.6.2.11]
  lptG (WDV74_14665): lipopolysaccharide export system permease protein [K11720]
  dppA (WDV74_00930): dipeptide transport system substrate-binding protein [K12368]
  dppB (WDV74_00935): dipeptide transport system permease protein [K12369]
  oppC (WDV74_09140): oligopeptide transport system permease protein [K15582]
  WDV74_09135: ABC transporter ATP-binding protein [K15583]
  cydC (WDV74_10650): ATP-binding cassette, subfamily C, bacterial CydC [K16012]
  cydD (WDV74_10645): ATP-binding cassette, subfamily C, bacterial CydD [K16013]
  WDV74_08820: ATP-binding cassette, subfamily B, bacterial AbcA/BmrA [K18104; EC 7.6.2.2]
  sapA (WDV74_09410): cationic peptide transport system substrate-binding protein [K19226]
  sapB (WDV74_09415): cationic peptide transport system permease protein [K19227]
  sapC (WDV74_09420): cationic peptide transport system permease protein [K19228]
  sapD (WDV74_09425): cationic peptide transport system ATP-binding protein [K19229]
  sapF (WDV74_09430): cationic peptide transport system ATP-binding protein [K19230]
